Organism: Martinezella miluonensis. Proteins placed by automatic annotation (unreviewed entries).

Sub-pathway: iminoaspartate from L-aspartate (oxidase route)
Step 1 of 1: L-aspartate oxidase (EC 1.4.3.16). Genes: GA0061102_101185 (A0A1C3VCR5)
  L-aspartate + O2 = iminosuccinate + H2O2 [RHEA:25876]

Sub-pathway: nicotinate D-ribonucleotide from nicotinate
Step 1 of 1: nicotinate phosphoribosyltransferase (EC 6.3.4.21). Genes: pncB (GA0061102_1001436, A0A1C3U3M6)
  5-phospho-alpha-D-ribose 1-diphosphate + nicotinate + ATP + H2O = nicotinate beta-D-ribonucleotide + ADP + phosphate + diphosphate [RHEA:36163]

Sub-pathway: quinolinate from L-kynurenine
Step 2 of 3: kynureninase (EC 3.7.1.3). Genes: kynU (GA0061102_1005180, A0A1C3UTL3)
  3-hydroxy-L-kynurenine + H2O = 3-hydroxyanthranilate + L-alanine + H(+) [RHEA:25143]
  L-kynurenine + H2O = anthranilate + L-alanine + H(+) [RHEA:16813]

Sub-pathway: quinolinate from iminoaspartate
Step 1 of 1: quinolinate synthase (EC 2.5.1.72). Genes: nadA (GA0061102_101186, A0A1C3VD53)
  iminosuccinate + dihydroxyacetone phosphate = quinolinate + phosphate + 2 H2O + H(+) [RHEA:25888]

Sub-pathway: nicotinate D-ribonucleotide from quinolinate
Step 1 of 1: nicotinate-nucleotide diphosphorylase (carboxylating) (EC 2.4.2.19). Genes: GA0061102_101184 (A0A1C3VD23)
  nicotinate beta-D-ribonucleotide + CO2 + diphosphate = quinolinate + 5-phospho-alpha-D-ribose 1-diphosphate + 2 H(+) [RHEA:12733]

Sub-pathway: deamido-NAD(+) from nicotinate D-ribonucleotide
Step 1 of 1: nicotinate-nucleotide adenylyltransferase (EC 2.7.7.18). Genes: nadD (GA0061102_100853, A0A1C3V2J9)
  nicotinate beta-D-ribonucleotide + ATP + H(+) = deamido-NAD(+) + diphosphate [RHEA:22860]

Sub-pathway: NAD(+) from deamido-NAD(+) (L-Gln route)
Step 1 of 1: NAD(+) synthase (glutamine-hydrolyzing) (EC 6.3.5.1). Genes: nadE (GA0061102_10459, A0A1C3WXF7)
  deamido-NAD(+) + L-glutamine + ATP + H2O = L-glutamate + AMP + diphosphate + NAD(+) + H(+) [RHEA:24384]

Pathway: NAD(+) biosynthesis (cofactor biosynthesis) in Martinezella miluonensis.
